Phosphatidylethanolamine biosynthesis in Brenneria goodwinii

Class: Phospholipid metabolism. Proteins placed by automatic annotation (unreviewed entries).

Sub-pathway: phosphatidylethanolamine from CDP-diacylglycerol
Step 2 of 2: phosphatidylserine decarboxylase (EC 4.1.1.65). Genes: psd (BN1221_02167c, A0A0G4JUX6)
  a 1,2-diacyl-sn-glycero-3-phospho-L-serine + H(+) = a 1,2-diacyl-sn-glycero-3-phosphoethanolamine + CO2 [RHEA:20828]
